Organism: Clostridium manihotivorum. Proteins placed by automatic annotation (unreviewed entries).

Sub-pathway: L-tryptophan from chorismate
Step 1 of 5: anthranilate synthase (EC 4.1.3.27). Genes: trpE (C1I91_21380, A0A3R5QYS7)
  chorismate + L-glutamine = anthranilate + pyruvate + L-glutamate + H(+) [RHEA:21732]
Step 2 of 5: anthranilate phosphoribosyltransferase (EC 2.4.2.18). Genes: trpD (C1I91_21370, A0A3R5QWK7)
  N-(5-phospho-beta-D-ribosyl)anthranilate + diphosphate = 5-phospho-alpha-D-ribose 1-diphosphate + anthranilate [RHEA:11768]
Step 3 of 5: phosphoribosylanthranilate isomerase (EC 5.3.1.24). Genes: trpF (C1I91_21360, A0A410DXQ7)
  N-(5-phospho-beta-D-ribosyl)anthranilate = 1-(2-carboxyphenylamino)-1-deoxy-D-ribulose 5-phosphate [RHEA:21540]
Step 4 of 5: indole-3-glycerol-phosphate synthase (EC 4.1.1.48). Genes: C1I91_21365 (A0A3R5QW20)
  1-(2-carboxyphenylamino)-1-deoxy-D-ribulose 5-phosphate + H(+) = (1S,2R)-1-C-(indol-3-yl)glycerol 3-phosphate + CO2 + H2O [RHEA:23476]
Step 5 of 5: tryptophan synthase (EC 4.2.1.20). Genes: trpB (C1I91_21355, A0A3R5U972), trpA (C1I91_21350, A0A410E1Y7)
  (1S,2R)-1-C-(indol-3-yl)glycerol 3-phosphate + L-serine = D-glyceraldehyde 3-phosphate + L-tryptophan + H2O [RHEA:10532]

Pathway: L-tryptophan biosynthesis (amino-acid biosynthesis) in Clostridium manihotivorum.
